Pathway: Polyketide sugar unit biosynthesis - Helicobacter apodemus
KEGG pathway had00523
Organism: Helicobacter apodemus (Prokaryotes > Bacteria > Campylobacterota > Helicobacter)
Derived from the reference map by orthology, which does not show that the pathway is active here.
Class: Metabolism > Metabolism of terpenoids and polyketides

## dTDP-L-Rha biosynthesis, Glc-1P => dTDP-L-Rha (module M00793, partly present)
Step 1: D-Glucose 1-phosphate => dTDP-glucose. dTTP + D-Glucose 1-phosphate <=> Diphosphate + dTDP-glucose (R02328, EC 2.7.7.24). Catalysed by glucose-1-phosphate thymidylyltransferase: rfbA (CDV25_08025).
Step 2: dTDP-glucose => dTDP-4-oxo-6-deoxy-D-glucose. dTDP-glucose <=> dTDP-4-oxo-6-deoxy-D-glucose + H2O (R06513, EC 4.2.1.46). Catalysed by dTDP-glucose 4,6-dehydratase: rfbB (CDV25_08030).
Step 3: dTDP-4-oxo-6-deoxy-D-glucose <=> dTDP-4-dehydro-beta-L-rhamnose (R06514, EC 5.1.3.13). Catalysed by dTDP-4-dehydrorhamnose 3,5-epimerase: CDV25_00570.
Step 4: dTDP-4-dehydro-beta-L-rhamnose => dTDP-L-rhamnose. Reaction R02777. No gene is listed for this step.

## Compounds on the reference map, across all species
D-Glucose 1-phosphate; dTDP-4-dehydro-beta-L-rhamnose; dTDP-glucose; dTDP-6-deoxy-beta-L-talose; dTDP-L-rhamnose; dTDP-4-amino-4,6-dideoxy-D-glucose; dTDP-D-glucuronate; dTDP-3,4-dioxo-2,6-dideoxy-D-glucose; dTDP-D-fucose; dTDP-4-dimethylamino-4,6-dideoxy-5-C-methyl-D-allose; dTDP-4-oxo-5-C-methyl-L-rhamnose; dTDP-4-amino-4,6-dideoxy-5-C-methyl-D-allose; dTDP-4-oxo-6-deoxy-D-glucose; dTDP-3-oxo-6-deoxy-D-glucose; dTDP-3-oxo-4,6-dideoxy-D-glucose; dTDP-3-amino-3,4,6-trideoxy-D-glucose; dTDP-D-desosamine; dTDP-6-deoxy-D-allose; dTDP-3-methyl-4-oxo-2,6-dideoxy-L-allose; dTDP-L-mycarose; Maltol; dTDP-L-megosamine; dTDP-L-olivose; dTDP-L-oleandrose; dTDP-4-oxo-2,6-dideoxy-D-glucose; dTDP-3-amino-3,6-dideoxy-D-glucose; dTDP-4-oxo-6-deoxy-D-allose; dTDP-4-oxo-2,6-dideoxy-L-mannose; dTDP-4-oxo-2,6-dideoxy-D-allose; dTDP-D-mycaminose; dTDP-3-amino-2,3,6-trideoxy-4-keto-D-glucose; dTDP-5-dimethyl-L-lyxose; dTDP-3-oxo-2,6-dideoxy-D-glucose; dTDP-2,6-dideoxy-D-kanosamine; dTDP-D-angolosamine; dTDP-4-oxo-2,3,6-trideoxy-D-glucose; dTDP-4-amino-2,3,4,6-tetradeoxy-D-glucose; dTDP-D-forosamine; dTDP-3-methyl-4-oxo-2,6-dideoxy-D-glucose; dTDP-3-amino-3,6-dideoxy-alpha-D-galactopyranose; dTDP-3-dimethylamino-3,6-dideoxy-alpha-D-galactopyranose; dTDP-3-dehydro-6-deoxy-alpha-D-galactopyranose; dTDP-3-acetamido-3,6-dideoxy-alpha-D-galactopyranose; dTDP-alpha-D-fucofuranose; dTDP-3-O-methyl-4-oxo-2,6-dideoxy-L-mannose; dTDP-3-N,N-dimethylamino-2,3,6-trideoxy-4-keto-D-glucose; dTDP-3-N,N-dimethylamino-4-oxo-2,3,6-trideoxy-L-allose; dTDP-4-hydroxyamino-4,6-dideoxy-alpha-D-glucose; dTDP-4-deoxy-4-thio-alpha-D-digitoxose; dTDP-3-O-methyl-beta-L-rhamnose; dTDP-4-oxo-alpha-D-xylose; dTDP-4-oxo-2-deoxy-alpha-D-pentos-2-ene; dTDP-4-oxo-2-deoxy-beta-L-xylose; dTDP-4-amino-2,4-dideoxy-beta-L-xylose; dTDP-4-methylamino-2,4-dideoxy-beta-L-xylose; dTDP-4-ethylamino-3-O-methyl-2,4-dideoxy-L-threo-pentopyranose; dTDP-3-methyl-4-oxo-alpha-D-ribopyranose; dTDP-madurosamine

## Related pathways
- Novobiocin biosynthesis; Amino sugar and nucleotide sugar metabolism; Streptomycin biosynthesis
